A KEGG organism pathway
Organism: Octadecabacter arcticus (Prokaryotes > Bacteria > Alphaproteobacteria > Octadecabacter)
The steps and any description are KEGG's general ones. This genome's genes are matched to them by orthology.

[Genes]
OA238_c21040: exonuclease [K01141; EC 3.1.11.1]
OA238_c38940: exonuclease [K01141; EC 3.1.11.1]
OA238_c39600: exonuclease [K01141; EC 3.1.11.1]
ligA (OA238_c21410): DNA ligase LigA [K01972; EC 6.5.1.2]
dnaE1 (OA238_c05050): DNA polymerase III1 subunit alpha [K02337; EC 2.7.7.7]
dnaN (OA238_c00020): DNA polymerase III subunit beta [K02338; EC 2.7.7.7]
OA238_c22610: putative DNA polymerase III chi subunit [K02339; EC 2.7.7.7]
OA238_c41260: hypothetical protein [K02340; EC 2.7.7.7]
OA238_c26400: DNA polymerase III delta subunit-like protein [K02341; EC 2.7.7.7]
OA238_c16880: putative exonuclease [K02342; EC 2.7.7.7]
OA238_c17380: putative exonuclease [K02342; EC 2.7.7.7]
OA238_c18490: putative exonuclease [K02342; EC 2.7.7.7]
dnaQ (OA238_c44200): DNA polymerase III subunit epsilon [K02342; EC 2.7.7.7]
dnaX (OA238_c36290): DNA polymerase III subunit tau [K02343; EC 2.7.7.7]
OA238_c21780: single-stranded DNA-binding protein [K03111]
mutS (OA238_c44350): DNA mismatch repair protein MutS [K03555]
mutL (OA238_c40630): DNA mismatch repair protein MutL [K03572]
xseA (OA238_c27240): exodeoxyribonuclease 7 large subunit XseA [K03601; EC 3.1.11.6]
pcrA (OA238_c07700): ATP-dependent DNA helicase PcrA [K03657; EC 5.6.2.4]
OA238_c05640: putative single-stranded-DNA-specific exonuclease [K07462; EC 3.1.-.-]

Name of this pathway: Mismatch repair - Octadecabacter arcticus
KEGG pathway oar03430
Class: Genetic Information Processing > Replication and repair
